A KEGG organism pathway
Organism: Spirochaeta africana (Prokaryotes > Bacteria > Spirochaetota > Spirochaeta)
Projected from a reference pathway through KEGG orthologs, so not all of it need apply to this organism.

Reactions:
  Ubiquinone + NADH + H+ => Ubiquinol + NAD+. Ubiquinone + NADH + H+ + 4 H+ <=> Ubiquinol + NAD+ + 4 H+ (R11945, EC 7.1.1.2). Catalysed by NADH-quinone oxidoreductase subunit E: Spiaf_2405, Spiaf_1752; NADH-quinone oxidoreductase subunit F: Spiaf_2408, Spiaf_1751; NADH-quinone oxidoreductase subunit N: Spiaf_1110.

Other genes on the map:
  Spiaf_0080: NADH dehydrogenase, FAD-containing subunit [K03885; EC 1.6.5.9]
  Spiaf_1645: archaeal/vacuolar-type H+-ATPase subunit A [K02117; EC 7.1.2.2, 7.2.2.1]
  Spiaf_1644: archaeal/vacuolar-type H+-ATPase subunit B [K02118]
  Spiaf_1643: H(+)-transporting ATP synthase, vacuolar type, subunit D [K02120]
  Spiaf_1647: hypothetical protein [K02121]
  Spiaf_1642: archaeal/vacuolar-type H+-ATPase subunit I [K02123]
  Spiaf_1641: ATP synthase subunit C [K02124]
  Spiaf_2816: polyphosphate kinase 1 [K00937; EC 2.7.4.1]

Name of this pathway: Oxidative phosphorylation - Spirochaeta africana
KEGG pathway sfc00190
Class: Metabolism > Energy metabolism
